Interferon-mediated signaling
Sus scrofa pathway, WikiPathways WP4558
This pathway was inferred from Homo sapiens pathway WP4558.gpml (WP4558_r129726) with a 98.0% conversion rate.
Classified as: type II interferon signaling pathway; signaling pathway; type I interferon signaling pathway

Interferons (IFNs) can be devided in three classes, Type I, II and III. Type I IFNs are created when the cell surface or specific receptors recognize microbial products; these are structural homologues of one another which bind the same receptor. Binding to this receptor leads to an activation of kinases which regulate the phosphorylation and therefore activation of some STAT proteins (see PW for details). 
There is only 1 Type II interferon, INF-gamma, consisting of two subunits (R1 and R2), which associate with Jak 1 and 2, respectively. Activation of Jak1 and Jak2 leads to phosphorylation of STAT1, which ultimately binds to IFN-gamma-activated sequence (GAS) elements, regulating the transcription of genes.  
Type III interferons are considered a protein family of 4, which bind to a different receptor compared to Type I interferons, however they trigger the same STAT1+2 phosphorylation reactions as TypeI IFNs.

Steps of the pathway (the order is not curated; it follows the arrows of the diagram):
1. IRF9 -> IRF9

Also drawn, without a connecting line: IFNLR1; IL10RB; IFNAR2; IFNAR1; IFNGR1; IFNGR2; JAK1; TYK2; JAK2; STAT1; STAT2; PIK3R1; PIK3CA; IRF9; PRKCA

Gene products (24): JAK1, TYK2, JAK2, STAT1, STAT2, PIK3R1, PIK3CA, PRKCA, IRF9, IFNAR2, IFNAR1, IFNGR1, IFNGR2, IFN-ALPHA-15, IFNG, IFNLR1, IL10RB, IL29, IFNL2, IFNL3, IFNB1, IFNE, IFN-OMEGA-7, IFNK

Diagram labels: Extracellular space; Interferons-stimulated genes; ISRE; GAS; Nucleus
References:
- Mesev EV et al. (2019) Decoding type I and III interferon signalling during viral infection. Nat Microbiol. PMID 30936491
- Hervas-Stubbs S et al. (2011) Direct effects of type I interferons on cells of the immune system. Clin Cancer Res. PMID 21372217
- Platanias LC (2005) Mechanisms of type-I- and type-II-interferon-mediated signalling. Nat Rev Immunol. PMID 15864272